Fluorobenzoate degradation - Candidatus Rhodoluna planktonica
KEGG pathway rpla00364
Organism: Candidatus Rhodoluna planktonica (Prokaryotes > Bacteria > Actinomycetota > Rhodoluna)
Genes are placed on KEGG's reference pathway by orthology. The organism may not use every step.
Class: Metabolism > Xenobiotics biodegradation and metabolism

## Reactions
5-Fluoromuconolactone => 2-Maleylacetate. 5-Fluoromuconolactone + H2O <=> 2-Maleylacetate + Hydrofluoric acid (R08120, EC 3.1.1.45). Catalysed by carboxymethylenebutenolidase: A4Z71_00475.
4-Fluoromuconolactone => 2-Maleylacetate. 4-Fluoromuconolactone + H2O <=> 2-Maleylacetate + Hydrofluoric acid (R08121, EC 3.1.1.45). Catalysed by carboxymethylenebutenolidase: A4Z71_00475.
